# Photosynthesis > photophosphorylation > photosystem II > assembly > assembly factor (TerC)

Organism: Brassica rapa
Source: MapMan bin assignment (PLAZA 5.0)

Genes assigned to this bin (2):
- BraA02t05118Z
- BraA10t44632Z

Identifier: 1.1.1.3.17
Parent bin: Photosynthesis > photophosphorylation > photosystem II > assembly
